Polypeptide chain elongation in Eubacterium aggregans

Class: Protein biosynthesis. Proteins placed by automatic annotation (unreviewed entries).

Other members. Genes: efp (SAMN04515656_102169, A0A1H3XQZ0)
